Clusters of the STRING functional association network
Organism: Dinothrombium tinctorium

Proteasome complex: B4U79_11834 (26S proteasome non-ATPase regulatory subunit 7-like protein); B4U79_12274 (26S proteasome non-ATPase regulatory subunit 10-like protein); B4U79_08747 (Proteasome subunit alpha type); B4U79_03062 (Proteasome activator complex subunit 3-like protein); B4U79_04335 (Proteasome subunit beta); B4U79_02113 (26S proteasome non-ATPase regulatory subunit 14-like protein); B4U79_09673 (26S protease regulatory subunit 8-like protein); B4U79_05536 (26S proteasome non-ATPase regulatory subunit 8-like protein); B4U79_00076 (Ubiquitin carboxyl-terminal hydrolase); B4U79_07711 (Proteasome subunit beta); B4U79_03912 (26S protease regulatory subunit 7-like protein); B4U79_12734 (Proteasome activator complex subunit 3-like isoform X1); B4U79_06111 (Proteasome regulatory ATPase subunit 1-like protein); B4U79_00664 (Proteasome beta2 subunit-like protein); B4U79_04399 (Proteasome subunit alpha type); B4U79_16890 (Proteasome activator complex subunit 3-like protein); B4U79_00733 (Proteasome subunit alpha type); B4U79_10687 (26S protease regulatory subunit 6B-like protein); B4U79_08197 (Proteasome-associated protein ECM29-like protein); B4U79_07154 (MPN domain-containing protein-like protein); B4U79_17365 (26S proteasome non-ATPase regulatory subunit 5-like protein); B4U79_19187 (Ankyrin repeat domain protein-like protein); B4U79_14298 (26S proteasome non-ATPase regulatory subunit 6-like protein); B4U79_10590 (26S proteasome non-ATPase regulatory subunit 2-like protein); B4U79_04434 (26S protease regulatory subunit-like protein); B4U79_09465 (Uncharacterized protein); B4U79_03485 (26S protease regulatory subunit 6A-A-like protein); B4U79_15676 (Ubiquitin-like protein domain-containing CTD phosphatase 1-like protei); B4U79_09521 (Proteasome activator complex subunit-like protein); B4U79_06382 (Proteasomal ubiquitin receptor ADRM1-like isoform X1); B4U79_03053 (Ubiquitin carboxyl-terminal hydrolase); B4U79_04338 (Prot_ATP_ID_OB domain-containing protein); B4U79_08980 (Proteasome subunit alpha type); B4U79_05382 (Proteasome activator complex subunit 4-like protein); B4U79_00060 (26S proteasome non-ATPase regulatory subunit 12-like protein); B4U79_09884 (26S protease regulatory subunit 7-like protein); B4U79_16711 (Proteasome activator complex subunit 3-like protein); B4U79_12538 (26S proteasome non-ATPase regulatory subunit 9-like protein); B4U79_01052 (Proteasome subunit beta); B4U79_04386 (Cytochrome P450 3A13-like protein); B4U79_06918 (Ubiquitin domain-containing protein UBFD1-like isoform X2); B4U79_00880 (Proteasome activator complex subunit 3-like protein); B4U79_14930 (Prot_ATP_ID_OB domain-containing protein); B4U79_14205 (26S proteasome non-ATPase regulatory subunit 2-like protein); B4U79_11182 (Proteasome subunit beta); B4U79_13560 (Proteasome subunit alpha type); B4U79_02832 (26S proteasome non-ATPase regulatory subunit 4-like protein); B4U79_12563 (Proteasome subunit beta); B4U79_02616 (26S proteasome non-ATPase regulatory subunit 2-like protein); B4U79_07430 (Proteasome subunit alpha type); B4U79_02179 (Proteasome subunit alpha type); B4U79_07206 (Ubiquitin-like domain-containing CTD phosphatase 1 isoform X2); B4U79_12706 (26S proteasome non-ATPase regulatory subunit 3-like protein); B4U79_01260 (26S proteasome non-ATPase regulatory subunit 13-like protein); B4U79_05033 (26S proteasome non-ATPase regulatory subunit 11-like protein)
Mixed, incl. Sarcomere organization, and Female genitalia development: B4U79_16446 (P-selectin-like protein); B4U79_03774 (Twitchin-like protein); B4U79_04683 (Uncharacterized protein); B4U79_17255 (Uncharacterized protein); B4U79_03772 (Twitchin-like protein); B4U79_04272 (Twitchin-like isoform X8); B4U79_10289 (Twitchin-like protein); B4U79_02086 (Twitchin-like protein); B4U79_15664 (Inactive tyrosine-protein kinase 7-like protein); B4U79_03215 (Twitchin-like protein); B4U79_07601 (Myosin light chain kinase: smooth muscle-like protein)
Proteasome complex: B4U79_11834 (26S proteasome non-ATPase regulatory subunit 7-like protein); B4U79_12274 (26S proteasome non-ATPase regulatory subunit 10-like protein); B4U79_08747 (Proteasome subunit alpha type); B4U79_04335 (Proteasome subunit beta); B4U79_02113 (26S proteasome non-ATPase regulatory subunit 14-like protein); B4U79_09673 (26S protease regulatory subunit 8-like protein); B4U79_05536 (26S proteasome non-ATPase regulatory subunit 8-like protein); B4U79_00076 (Ubiquitin carboxyl-terminal hydrolase); B4U79_07711 (Proteasome subunit beta); B4U79_03912 (26S protease regulatory subunit 7-like protein); B4U79_06111 (Proteasome regulatory ATPase subunit 1-like protein); B4U79_00664 (Proteasome beta2 subunit-like protein); B4U79_04399 (Proteasome subunit alpha type); B4U79_16890 (Proteasome activator complex subunit 3-like protein); B4U79_00733 (Proteasome subunit alpha type); B4U79_10687 (26S protease regulatory subunit 6B-like protein); B4U79_08197 (Proteasome-associated protein ECM29-like protein); B4U79_07154 (MPN domain-containing protein-like protein); B4U79_17365 (26S proteasome non-ATPase regulatory subunit 5-like protein); B4U79_19187 (Ankyrin repeat domain protein-like protein); B4U79_14298 (26S proteasome non-ATPase regulatory subunit 6-like protein); B4U79_10590 (26S proteasome non-ATPase regulatory subunit 2-like protein); B4U79_04434 (26S protease regulatory subunit-like protein); B4U79_09465 (Uncharacterized protein); B4U79_03485 (26S protease regulatory subunit 6A-A-like protein); B4U79_15676 (Ubiquitin-like protein domain-containing CTD phosphatase 1-like protei); B4U79_06382 (Proteasomal ubiquitin receptor ADRM1-like isoform X1); B4U79_03053 (Ubiquitin carboxyl-terminal hydrolase); B4U79_04338 (Prot_ATP_ID_OB domain-containing protein); B4U79_08980 (Proteasome subunit alpha type); B4U79_00060 (26S proteasome non-ATPase regulatory subunit 12-like protein); B4U79_09884 (26S protease regulatory subunit 7-like protein); B4U79_12538 (26S proteasome non-ATPase regulatory subunit 9-like protein); B4U79_01052 (Proteasome subunit beta); B4U79_04386 (Cytochrome P450 3A13-like protein); B4U79_06918 (Ubiquitin domain-containing protein UBFD1-like isoform X2); B4U79_14930 (Prot_ATP_ID_OB domain-containing protein); B4U79_14205 (26S proteasome non-ATPase regulatory subunit 2-like protein); B4U79_11182 (Proteasome subunit beta); B4U79_13560 (Proteasome subunit alpha type); B4U79_02832 (26S proteasome non-ATPase regulatory subunit 4-like protein); B4U79_12563 (Proteasome subunit beta); B4U79_02616 (26S proteasome non-ATPase regulatory subunit 2-like protein); B4U79_07430 (Proteasome subunit alpha type); B4U79_02179 (Proteasome subunit alpha type); B4U79_07206 (Ubiquitin-like domain-containing CTD phosphatase 1 isoform X2); B4U79_12706 (26S proteasome non-ATPase regulatory subunit 3-like protein); B4U79_01260 (26S proteasome non-ATPase regulatory subunit 13-like protein); B4U79_05033 (26S proteasome non-ATPase regulatory subunit 11-like protein)
Proteasome complex: B4U79_11834 (26S proteasome non-ATPase regulatory subunit 7-like protein); B4U79_08747 (Proteasome subunit alpha type); B4U79_04335 (Proteasome subunit beta); B4U79_02113 (26S proteasome non-ATPase regulatory subunit 14-like protein); B4U79_09673 (26S protease regulatory subunit 8-like protein); B4U79_05536 (26S proteasome non-ATPase regulatory subunit 8-like protein); B4U79_00076 (Ubiquitin carboxyl-terminal hydrolase); B4U79_07711 (Proteasome subunit beta); B4U79_03912 (26S protease regulatory subunit 7-like protein); B4U79_06111 (Proteasome regulatory ATPase subunit 1-like protein); B4U79_00664 (Proteasome beta2 subunit-like protein); B4U79_04399 (Proteasome subunit alpha type); B4U79_00733 (Proteasome subunit alpha type); B4U79_10687 (26S protease regulatory subunit 6B-like protein); B4U79_07154 (MPN domain-containing protein-like protein); B4U79_17365 (26S proteasome non-ATPase regulatory subunit 5-like protein); B4U79_14298 (26S proteasome non-ATPase regulatory subunit 6-like protein); B4U79_10590 (26S proteasome non-ATPase regulatory subunit 2-like protein); B4U79_04434 (26S protease regulatory subunit-like protein); B4U79_09465 (Uncharacterized protein); B4U79_03485 (26S protease regulatory subunit 6A-A-like protein); B4U79_15676 (Ubiquitin-like protein domain-containing CTD phosphatase 1-like protei); B4U79_06382 (Proteasomal ubiquitin receptor ADRM1-like isoform X1); B4U79_03053 (Ubiquitin carboxyl-terminal hydrolase); B4U79_04338 (Prot_ATP_ID_OB domain-containing protein); B4U79_08980 (Proteasome subunit alpha type); B4U79_00060 (26S proteasome non-ATPase regulatory subunit 12-like protein); B4U79_09884 (26S protease regulatory subunit 7-like protein); B4U79_01052 (Proteasome subunit beta); B4U79_04386 (Cytochrome P450 3A13-like protein); B4U79_06918 (Ubiquitin domain-containing protein UBFD1-like isoform X2); B4U79_14930 (Prot_ATP_ID_OB domain-containing protein); B4U79_14205 (26S proteasome non-ATPase regulatory subunit 2-like protein); B4U79_11182 (Proteasome subunit beta); B4U79_13560 (Proteasome subunit alpha type); B4U79_02832 (26S proteasome non-ATPase regulatory subunit 4-like protein); B4U79_12563 (Proteasome subunit beta); B4U79_02616 (26S proteasome non-ATPase regulatory subunit 2-like protein); B4U79_07430 (Proteasome subunit alpha type); B4U79_02179 (Proteasome subunit alpha type); B4U79_07206 (Ubiquitin-like domain-containing CTD phosphatase 1 isoform X2); B4U79_12706 (26S proteasome non-ATPase regulatory subunit 3-like protein); B4U79_01260 (26S proteasome non-ATPase regulatory subunit 13-like protein); B4U79_05033 (26S proteasome non-ATPase regulatory subunit 11-like protein)
Proteasome complex: B4U79_11834 (26S proteasome non-ATPase regulatory subunit 7-like protein); B4U79_08747 (Proteasome subunit alpha type); B4U79_04335 (Proteasome subunit beta); B4U79_02113 (26S proteasome non-ATPase regulatory subunit 14-like protein); B4U79_09673 (26S protease regulatory subunit 8-like protein); B4U79_05536 (26S proteasome non-ATPase regulatory subunit 8-like protein); B4U79_07711 (Proteasome subunit beta); B4U79_06111 (Proteasome regulatory ATPase subunit 1-like protein); B4U79_00664 (Proteasome beta2 subunit-like protein); B4U79_04399 (Proteasome subunit alpha type); B4U79_00733 (Proteasome subunit alpha type); B4U79_10687 (26S protease regulatory subunit 6B-like protein); B4U79_07154 (MPN domain-containing protein-like protein); B4U79_14298 (26S proteasome non-ATPase regulatory subunit 6-like protein); B4U79_10590 (26S proteasome non-ATPase regulatory subunit 2-like protein); B4U79_04434 (26S protease regulatory subunit-like protein); B4U79_09465 (Uncharacterized protein); B4U79_03485 (26S protease regulatory subunit 6A-A-like protein); B4U79_15676 (Ubiquitin-like protein domain-containing CTD phosphatase 1-like protei); B4U79_06382 (Proteasomal ubiquitin receptor ADRM1-like isoform X1); B4U79_03053 (Ubiquitin carboxyl-terminal hydrolase); B4U79_04338 (Prot_ATP_ID_OB domain-containing protein); B4U79_08980 (Proteasome subunit alpha type); B4U79_00060 (26S proteasome non-ATPase regulatory subunit 12-like protein); B4U79_09884 (26S protease regulatory subunit 7-like protein); B4U79_01052 (Proteasome subunit beta); B4U79_14930 (Prot_ATP_ID_OB domain-containing protein); B4U79_14205 (26S proteasome non-ATPase regulatory subunit 2-like protein); B4U79_11182 (Proteasome subunit beta); B4U79_13560 (Proteasome subunit alpha type); B4U79_02832 (26S proteasome non-ATPase regulatory subunit 4-like protein); B4U79_12563 (Proteasome subunit beta); B4U79_02616 (26S proteasome non-ATPase regulatory subunit 2-like protein); B4U79_07430 (Proteasome subunit alpha type); B4U79_02179 (Proteasome subunit alpha type); B4U79_07206 (Ubiquitin-like domain-containing CTD phosphatase 1 isoform X2); B4U79_12706 (26S proteasome non-ATPase regulatory subunit 3-like protein); B4U79_01260 (26S proteasome non-ATPase regulatory subunit 13-like protein); B4U79_05033 (26S proteasome non-ATPase regulatory subunit 11-like protein)
Proteasome complex: B4U79_11834 (26S proteasome non-ATPase regulatory subunit 7-like protein); B4U79_08747 (Proteasome subunit alpha type); B4U79_04335 (Proteasome subunit beta); B4U79_02113 (26S proteasome non-ATPase regulatory subunit 14-like protein); B4U79_09673 (26S protease regulatory subunit 8-like protein); B4U79_05536 (26S proteasome non-ATPase regulatory subunit 8-like protein); B4U79_07711 (Proteasome subunit beta); B4U79_06111 (Proteasome regulatory ATPase subunit 1-like protein); B4U79_00664 (Proteasome beta2 subunit-like protein); B4U79_04399 (Proteasome subunit alpha type); B4U79_00733 (Proteasome subunit alpha type); B4U79_10687 (26S protease regulatory subunit 6B-like protein); B4U79_14298 (26S proteasome non-ATPase regulatory subunit 6-like protein); B4U79_04434 (26S protease regulatory subunit-like protein); B4U79_09465 (Uncharacterized protein); B4U79_03485 (26S protease regulatory subunit 6A-A-like protein); B4U79_06382 (Proteasomal ubiquitin receptor ADRM1-like isoform X1); B4U79_03053 (Ubiquitin carboxyl-terminal hydrolase); B4U79_04338 (Prot_ATP_ID_OB domain-containing protein); B4U79_08980 (Proteasome subunit alpha type); B4U79_00060 (26S proteasome non-ATPase regulatory subunit 12-like protein); B4U79_09884 (26S protease regulatory subunit 7-like protein); B4U79_01052 (Proteasome subunit beta); B4U79_14930 (Prot_ATP_ID_OB domain-containing protein); B4U79_14205 (26S proteasome non-ATPase regulatory subunit 2-like protein); B4U79_11182 (Proteasome subunit beta); B4U79_13560 (Proteasome subunit alpha type); B4U79_02832 (26S proteasome non-ATPase regulatory subunit 4-like protein); B4U79_12563 (Proteasome subunit beta); B4U79_07430 (Proteasome subunit alpha type); B4U79_02179 (Proteasome subunit alpha type); B4U79_12706 (26S proteasome non-ATPase regulatory subunit 3-like protein); B4U79_01260 (26S proteasome non-ATPase regulatory subunit 13-like protein); B4U79_05033 (26S proteasome non-ATPase regulatory subunit 11-like protein)
Proteasome subunit, and Proteasome regulatory particle, lid subcomplex: B4U79_11834 (26S proteasome non-ATPase regulatory subunit 7-like protein); B4U79_08747 (Proteasome subunit alpha type); B4U79_04335 (Proteasome subunit beta); B4U79_02113 (26S proteasome non-ATPase regulatory subunit 14-like protein); B4U79_09673 (26S protease regulatory subunit 8-like protein); B4U79_05536 (26S proteasome non-ATPase regulatory subunit 8-like protein); B4U79_07711 (Proteasome subunit beta); B4U79_00664 (Proteasome beta2 subunit-like protein); B4U79_04399 (Proteasome subunit alpha type); B4U79_00733 (Proteasome subunit alpha type); B4U79_10687 (26S protease regulatory subunit 6B-like protein); B4U79_14298 (26S proteasome non-ATPase regulatory subunit 6-like protein); B4U79_04434 (26S protease regulatory subunit-like protein); B4U79_09465 (Uncharacterized protein); B4U79_03485 (26S protease regulatory subunit 6A-A-like protein); B4U79_03053 (Ubiquitin carboxyl-terminal hydrolase); B4U79_08980 (Proteasome subunit alpha type); B4U79_00060 (26S proteasome non-ATPase regulatory subunit 12-like protein); B4U79_01052 (Proteasome subunit beta); B4U79_11182 (Proteasome subunit beta); B4U79_13560 (Proteasome subunit alpha type); B4U79_02832 (26S proteasome non-ATPase regulatory subunit 4-like protein); B4U79_12563 (Proteasome subunit beta); B4U79_07430 (Proteasome subunit alpha type); B4U79_02179 (Proteasome subunit alpha type); B4U79_12706 (26S proteasome non-ATPase regulatory subunit 3-like protein); B4U79_01260 (26S proteasome non-ATPase regulatory subunit 13-like protein); B4U79_05033 (26S proteasome non-ATPase regulatory subunit 11-like protein)
Proteasome subunit: B4U79_08747 (Proteasome subunit alpha type); B4U79_04335 (Proteasome subunit beta); B4U79_07711 (Proteasome subunit beta); B4U79_00664 (Proteasome beta2 subunit-like protein); B4U79_04399 (Proteasome subunit alpha type); B4U79_09465 (Uncharacterized protein); B4U79_01052 (Proteasome subunit beta); B4U79_11182 (Proteasome subunit beta); B4U79_12563 (Proteasome subunit beta); B4U79_07430 (Proteasome subunit alpha type); B4U79_02179 (Proteasome subunit alpha type)
Mixed, incl. Female genitalia development, and Lateral cell cortex: B4U79_17255 (Uncharacterized protein); B4U79_04272 (Twitchin-like isoform X8); B4U79_10289 (Twitchin-like protein); B4U79_15664 (Inactive tyrosine-protein kinase 7-like protein); B4U79_07601 (Myosin light chain kinase: smooth muscle-like protein)
Proteasome regulatory particle, lid subcomplex, and Proteasome regulatory particle, base subcomplex: B4U79_11834 (26S proteasome non-ATPase regulatory subunit 7-like protein); B4U79_02113 (26S proteasome non-ATPase regulatory subunit 14-like protein); B4U79_09673 (26S protease regulatory subunit 8-like protein); B4U79_05536 (26S proteasome non-ATPase regulatory subunit 8-like protein); B4U79_10687 (26S protease regulatory subunit 6B-like protein); B4U79_14298 (26S proteasome non-ATPase regulatory subunit 6-like protein); B4U79_03485 (26S protease regulatory subunit 6A-A-like protein); B4U79_03053 (Ubiquitin carboxyl-terminal hydrolase); B4U79_00060 (26S proteasome non-ATPase regulatory subunit 12-like protein); B4U79_02832 (26S proteasome non-ATPase regulatory subunit 4-like protein); B4U79_12706 (26S proteasome non-ATPase regulatory subunit 3-like protein); B4U79_01260 (26S proteasome non-ATPase regulatory subunit 13-like protein); B4U79_05033 (26S proteasome non-ATPase regulatory subunit 11-like protein)
Proteasome regulatory particle, lid subcomplex, and Proteasomal ATPase OB C-terminal domain: B4U79_02113 (26S proteasome non-ATPase regulatory subunit 14-like protein); B4U79_05536 (26S proteasome non-ATPase regulatory subunit 8-like protein); B4U79_03485 (26S protease regulatory subunit 6A-A-like protein); B4U79_00060 (26S proteasome non-ATPase regulatory subunit 12-like protein); B4U79_02832 (26S proteasome non-ATPase regulatory subunit 4-like protein); B4U79_01260 (26S proteasome non-ATPase regulatory subunit 13-like protein); B4U79_05033 (26S proteasome non-ATPase regulatory subunit 11-like protein)
Microtubule severing: KATNA1 (Katanin p60 ATPase-containing subunit A1); B4U79_14460 (DUF4457 domain-containing protein); B4U79_04345 (Katanin P80 subunit-like protein); B4U79_08521 (Katanin p60 ATPase-containing subunit A1-like protein); KATNB1 (Katanin p80 WD40 repeat-containing subunit B1)
Major intrinsic protein, and Carbohydrate kinase, FGGY, N-terminal: B4U79_14679 (Katanin p60 ATPase-containing subunit A-like 1); B4U79_12019 (Aquaporin-10-like protein 2); B4U79_13354 (Glycerol-3-phosphate dehydrogenase [NAD(+)]); B4U79_02273 (Water-specific aquaporin-like protein); B4U79_00340 (Choline O-acetyltransferase-like protein); B4U79_11670 (Glycerol-3-phosphate acyltransferase 4-like protein); B4U79_14616 (Glycerol kinase 3-like protein); B4U79_10349 (Glycerol kinase 3-like protein); B4U79_13697 (L-2-hydroxyglutarate dehydrogenase-like protein); B4U79_08012 (Aquaporin AQPAe.a-like protein); B4U79_18259 (DhaL domain-containing protein); B4U79_04431 (Neurogenic protein big brain-like protein); B4U79_15034 (BTB domain-containing protein); B4U79_18840 (Uncharacterized protein); B4U79_04481 (Putative glycerol kinase 5-like protein); B4U79_00933 (Glycerophosphocholine phosphodiesterase GPCPD1-like protein); B4U79_01707 (Aquaporin-9-like isoform X2); B4U79_11257 (Water-specific aquaporin-like protein); B4U79_06773 (Glycerol-3-phosphate acyltransferase 1-like protein); B4U79_18287 (Aquaporin-4-like protein); B4U79_00814 (FGGY carbohydrate kinase domain-containing-like protein); B4U79_07984 (Glycerophosphocholine phosphodiesterase GPCPD1-like protein); B4U79_13887 (Glycerol-3-phosphate dehydrogenase [NAD(+)]); B4U79_04136 (Aquaporin AQPAe.a-like protein); B4U79_09885 (Glycerophosphocholine phosphodiesterase GPCPD1-like protein); B4U79_11759 (Neurogenic protein big brain-like protein); B4U79_02644 (Sedoheptulokinase-like protein); B4U79_13828 (Water-specific aquaporin-like protein); B4U79_15448 (Aquaporin-9-like protein); B4U79_17856 (FGGY carbohydrate kinase domain-containing-like protein); B4U79_16222 (FGGY carbohydrate kinase domain-containing protein-like protein); B4U79_10417 (ATPase family AAA domain-containing protein 2-like protein); B4U79_12001 (Aquaporin-9-like protein)
Major intrinsic protein, and Carbohydrate kinase, FGGY, C-terminal: B4U79_14679 (Katanin p60 ATPase-containing subunit A-like 1); B4U79_12019 (Aquaporin-10-like protein 2); B4U79_02273 (Water-specific aquaporin-like protein); B4U79_14616 (Glycerol kinase 3-like protein); B4U79_08012 (Aquaporin AQPAe.a-like protein); B4U79_04431 (Neurogenic protein big brain-like protein); B4U79_18840 (Uncharacterized protein); B4U79_04481 (Putative glycerol kinase 5-like protein); B4U79_01707 (Aquaporin-9-like isoform X2); B4U79_11257 (Water-specific aquaporin-like protein); B4U79_18287 (Aquaporin-4-like protein); B4U79_00814 (FGGY carbohydrate kinase domain-containing-like protein); B4U79_04136 (Aquaporin AQPAe.a-like protein); B4U79_11759 (Neurogenic protein big brain-like protein); B4U79_02644 (Sedoheptulokinase-like protein); B4U79_13828 (Water-specific aquaporin-like protein); B4U79_15448 (Aquaporin-9-like protein); B4U79_17856 (FGGY carbohydrate kinase domain-containing-like protein); B4U79_16222 (FGGY carbohydrate kinase domain-containing protein-like protein); B4U79_12001 (Aquaporin-9-like protein)
Major intrinsic protein, and Carbohydrate kinase, FGGY, C-terminal: B4U79_12019 (Aquaporin-10-like protein 2); B4U79_02273 (Water-specific aquaporin-like protein); B4U79_14616 (Glycerol kinase 3-like protein); B4U79_08012 (Aquaporin AQPAe.a-like protein); B4U79_04431 (Neurogenic protein big brain-like protein); B4U79_11257 (Water-specific aquaporin-like protein); B4U79_00814 (FGGY carbohydrate kinase domain-containing-like protein); B4U79_04136 (Aquaporin AQPAe.a-like protein); B4U79_11759 (Neurogenic protein big brain-like protein); B4U79_02644 (Sedoheptulokinase-like protein); B4U79_13828 (Water-specific aquaporin-like protein); B4U79_15448 (Aquaporin-9-like protein); B4U79_17856 (FGGY carbohydrate kinase domain-containing-like protein); B4U79_16222 (FGGY carbohydrate kinase domain-containing protein-like protein); B4U79_12001 (Aquaporin-9-like protein)
Major intrinsic protein, and Glycerol kinase activity: B4U79_14616 (Glycerol kinase 3-like protein); B4U79_08012 (Aquaporin AQPAe.a-like protein); B4U79_04431 (Neurogenic protein big brain-like protein); B4U79_11257 (Water-specific aquaporin-like protein); B4U79_11759 (Neurogenic protein big brain-like protein); B4U79_16222 (FGGY carbohydrate kinase domain-containing protein-like protein); B4U79_12001 (Aquaporin-9-like protein)
Urea transport, and D-ribulokinase activity: B4U79_12019 (Aquaporin-10-like protein 2); B4U79_04136 (Aquaporin AQPAe.a-like protein); B4U79_02644 (Sedoheptulokinase-like protein); B4U79_13828 (Water-specific aquaporin-like protein); B4U79_15448 (Aquaporin-9-like protein); B4U79_17856 (FGGY carbohydrate kinase domain-containing-like protein)
Mixed, incl. Alditol phosphate metabolic process, and Starch binding: B4U79_13354 (Glycerol-3-phosphate dehydrogenase [NAD(+)]); B4U79_00340 (Choline O-acetyltransferase-like protein); B4U79_11670 (Glycerol-3-phosphate acyltransferase 4-like protein); B4U79_10349 (Glycerol kinase 3-like protein); B4U79_13697 (L-2-hydroxyglutarate dehydrogenase-like protein); B4U79_18259 (DhaL domain-containing protein); B4U79_15034 (BTB domain-containing protein); B4U79_00933 (Glycerophosphocholine phosphodiesterase GPCPD1-like protein); B4U79_06773 (Glycerol-3-phosphate acyltransferase 1-like protein); B4U79_07984 (Glycerophosphocholine phosphodiesterase GPCPD1-like protein); B4U79_13887 (Glycerol-3-phosphate dehydrogenase [NAD(+)]); B4U79_09885 (Glycerophosphocholine phosphodiesterase GPCPD1-like protein); B4U79_10417 (ATPase family AAA domain-containing protein 2-like protein)
Alditol phosphate metabolic process, and PPP domain: B4U79_13354 (Glycerol-3-phosphate dehydrogenase [NAD(+)]); B4U79_11670 (Glycerol-3-phosphate acyltransferase 4-like protein); B4U79_10349 (Glycerol kinase 3-like protein); B4U79_15034 (BTB domain-containing protein); B4U79_06773 (Glycerol-3-phosphate acyltransferase 1-like protein); B4U79_13887 (Glycerol-3-phosphate dehydrogenase [NAD(+)])
